A KEGG organism pathway
Organism: Drosophila grimshawi (Eukaryotes > Animals > Insects > Diptera)
Derived from the reference map by orthology, which does not show that the pathway is active here.

## Genes
* RpII140 (6570411): DNA-directed RNA polymerase II subunit RPB2 [K03010; EC 2.7.7.6]
* RpII215 (6569252): DNA-directed RNA polymerase II subunit RPB1 [K03006; EC 2.7.7.6]
* RpII33 (6561411): DNA-directed RNA polymerase II subunit RPB3 [K03011]
* Rpb11 (6562570): DNA-directed RNA polymerase II subunit RPB11 [K03008]
* 6563409: transcriptional adapter 2A isoform X1 [K03012]
* Rpb7 (6563148): DNA-directed RNA polymerase II subunit RPB7 [K03015]
* RpII15 (6567293): DNA-directed RNA polymerase II subunit RPB9 [K03017]
* Polr2M (6569986): uncharacterized protein LOC6569986 [K21987]
* RpIII128 (6560284): DNA-directed RNA polymerase III subunit RPC2 [K03021; EC 2.7.7.6]
* Polr3A (6565857): DNA-directed RNA polymerase III subunit RPC1 [K03018; EC 2.7.7.6]
* l(2)37Cg (6566591): probable DNA-directed RNA polymerases I and III subunit RPAC2 [K03020]
* Polr1C (6562760): DNA-directed RNA polymerases I and III subunit RPAC1 [K03027]
* Polr3C (6564322): DNA-directed RNA polymerase III subunit RPC3 [K03023]
* RpIIIC53 (6558313): DNA-directed RNA polymerase III subunit RPC4 isoform X1 [K03026]
* Polr3E (6556461): DNA-directed RNA polymerase III subunit RPC5 [K14721]
* Polr3F (6567907): probable DNA-directed RNA polymerase III subunit RPC6 [K03025]
* Polr3G (6558939): DNA-directed RNA polymerase III subunit RPC7 isoform X1 [K03024]
* Polr3H (6558625): DNA-directed RNA polymerase III subunit RPC8 [K03022]
* Polr3I (6564725): DNA-directed RNA polymerase III subunit RPC9 [K25304]
* Polr3K (6560268): DNA-directed RNA polymerase III subunit RPC10 [K03019]
* RpI135 (6562065): DNA-directed RNA polymerase I subunit RPA2 [K03002; EC 2.7.7.6]
* RpI1 (6561222): LOW QUALITY PROTEIN: DNA-directed RNA polymerase I subunit RPA1 [K02999; EC 2.7.7.6]
* RpI12 (6568522): DNA-directed RNA polymerase I subunit RPA12 [K03000]
* Polr1F (6566975): probable DNA-directed RNA polymerase I subunit RPA43 [K03004]
* Polr1E (6563181): uncharacterized protein LOC6563181 [K03005]
* Rpb5 (6559544): DNA-directed RNA polymerases I, II, and III subunit RPABC1 [K03013]
* RpII18 (122322346): DNA-directed RNA polymerases I, II, and III subunit RPABC2 [K03014]
* Rpb8 (6558924): DNA-directed RNA polymerases I, II, and III subunit RPABC3 [K03016]
* Rpb12 (6559526): DNA-directed RNA polymerases I, II, and III subunit RPABC4 [K03009]
* Rpb10 (6563276): DNA-directed RNA polymerases I, II, and III subunit RPABC5 [K03007]

This pathway is RNA polymerase - Drosophila grimshawi.
KEGG pathway dgr03020
Class: Genetic Information Processing > Transcription
